Organism: Micromonas commoda
Source: MapMan bin assignment (PLAZA 5.0)

Genes assigned to this bin (2):
- MCO13G079
- MCO15G501

MapMan bin: Protein biosynthesis > organelle machinery > translation initiation > initiation factor (IF-3)
Identifier: 17.7.3.4
Parent bin: Protein biosynthesis > organelle machinery > translation initiation
